A KEGG organism pathway
Organism: Acidithiobacillus sulfuriphilus (Prokaryotes > Bacteria > other Pseudomonadota > Acidithiobacillus)
Derived from the reference map by orthology, which does not show that the pathway is active here.
Only part of this genome's gene assignments is listed here.

## Reactions
3-Methyl-2-oxobutanoic acid => 2-Dehydropantoate. 5,10-Methylenetetrahydrofolate + 3-Methyl-2-oxobutanoic acid + H2O <=> Tetrahydrofolate + 2-Dehydropantoate (R01226, EC 2.1.2.11). Catalysed by 3-methyl-2-oxobutanoate hydroxymethyltransferase: panB (EC580_005150).
Pantetheine 4'-phosphate <=> Dephospho-CoA. ATP + Pantetheine 4'-phosphate <=> Diphosphate + Dephospho-CoA (R03035, EC 2.7.7.3). Catalysed by pantetheine-phosphate adenylyltransferase: coaD (EC580_010905).
(R)-Pantoate + beta-Alanine => Pantothenate. ATP + (R)-Pantoate + beta-Alanine <=> AMP + Diphosphate + Pantothenate (R02473, EC 6.3.2.1). Catalysed by pantoate--beta-alanine ligase: panC (EC580_005145).
CoA + Apo-[acyl-carrier protein] => Acyl-carrier protein + Adenosine 3',5'-bisphosphate. CoA + Apo-[acyl-carrier protein] <=> Adenosine 3',5'-bisphosphate + Acyl-carrier protein (R01625, EC 2.7.8.7). Catalysed by holo-[acyl-carrier protein] synthase: acpS (EC580_006035).
Pyruvate => (S)-2-Acetolactate. (S)-2-Acetolactate + CO2 <=> 2 Pyruvate (R00226, EC 2.2.1.6). Catalysed by acetolactate synthase I/III small subunit: ilvN (EC580_005220).
(S)-2-Acetolactate => (R)-2,3-Dihydroxy-3-methylbutanoate. (R)-2,3-Dihydroxy-3-methylbutanoate + NADP+ <=> (S)-2-Acetolactate + NADPH + H+ (R04439, EC 1.1.1.86). Catalysed by ketol-acid reductoisomerase: ilvC (EC580_005225).

The pathway described above: Pantothenate and CoA biosynthesis - Acidithiobacillus sulfuriphilus
KEGG pathway asuu00770
Class: Metabolism > Metabolism of cofactors and vitamins

## Modules complete in this genome
Valine/isoleucine biosynthesis, pyruvate => valine / 2-oxobutanoate => isoleucine (M00019)
Coenzyme A biosynthesis, pantothenate => CoA (M00120)
